Butanoate metabolism - Woronichinia naegeliana
KEGG pathway wna00650
Organism: Woronichinia naegeliana (Prokaryotes > Bacteria > Cyanobacteriota > Woronichinia)
The steps and any description are KEGG's general ones. This genome's genes are matched to them by orthology.
Only part of this genome's gene assignments is listed here.
Class: Metabolism > Carbohydrate metabolism

Reactions:
Acetyl-CoA <=> Acetoacetyl-CoA. 2 Acetyl-CoA <=> CoA + Acetoacetyl-CoA (R00238, EC 2.3.1.9). Catalysed by acetyl-CoA C-acetyltransferase: KA717_30020.
Succinate semialdehyde => Succinate. Succinate semialdehyde + NAD+ + H2O <=> Succinate + NADH + H+ (R00713, EC 1.2.1.16). Catalysed by succinate-semialdehyde dehydrogenase / glutarate-semialdehyde dehydrogenase: KA717_34660.
Succinate semialdehyde => Succinate. Succinate semialdehyde + NADP+ + H2O <=> Succinate + NADPH + H+ (R00714, EC 1.2.1.16, 1.2.1.79). Catalysed by succinate-semialdehyde dehydrogenase / glutarate-semialdehyde dehydrogenase: KA717_34660.
Succinate <=> Fumarate. Quinone + Succinate <=> Hydroquinone + Fumarate (R02164, EC 1.3.5.1). Catalysed by succinate dehydrogenase flavoprotein subunit: KA717_34845; succinate dehydrogenase iron-sulfur subunit: KA717_35645; succinate dehydrogenase cytochrome b subunit: KA717_03540.
Pyruvate => (S)-2-Acetolactate. (S)-2-Acetolactate + CO2 <=> 2 Pyruvate (R00226, EC 2.2.1.6). Catalysed by acetolactate synthase I/II/III large subunit: KA717_14810, ilvB (KA717_15165); acetolactate synthase I/III small subunit: ilvN (KA717_30370).
Pyruvate => Acetyl-CoA. 2 Reduced ferredoxin + Acetyl-CoA + CO2 + 2 H+ <=> 2 Oxidized ferredoxin + Pyruvate + CoA (R01196, EC 1.2.7.1). Catalysed by pyruvate-ferredoxin/flavodoxin oxidoreductase: nifJ (KA717_12180).
Butanal => Butanoyl-CoA. Butanal + CoA + NAD+ <=> Butanoyl-CoA + NADH + H+ (R01172, EC 1.2.1.10). Catalysed by acetaldehyde dehydrogenase / alcohol dehydrogenase: adhE (KA717_14400).
(R)-3-Hydroxybutanoyl-CoA <=> Acetoacetyl-CoA. (R)-3-Hydroxybutanoyl-CoA + NADP+ <=> Acetoacetyl-CoA + NADPH + H+ (R01977, EC 1.1.1.36). Catalysed by acetoacetyl-CoA reductase: KA717_30015.
(R)-3-Hydroxybutanoyl-CoA <=> Poly-beta-hydroxybutyrate. n (R)-3-Hydroxybutanoyl-CoA <=> Poly-beta-hydroxybutyrate + n CoA (R04254, EC 2.3.1.304). Catalysed by poly[(R)-3-hydroxyalkanoate] polymerase subunit PhaC: KA717_19380; poly[(R)-3-hydroxyalkanoate] polymerase subunit PhaE: phaE (KA717_19390).
